CRISPR-Cas system in Slackia heliotrinireducens DSM 20476

Genome GCF_000023885.1 (Actinomycetota); 1 of 46 orthologous groups present.

- Csa3, CRISPR-associated protein Csa3, CARF domain (COG3415): SHEL_RS02860 (WP_012797751.1, 171 aa), SHEL_RS07105 (WP_254303240.1, 176 aa)
Not found in this genome: Cas3 (COG1203), Csm5 (COG1332), Cmr4 (COG1336), Csm3 (COG1337), Cas2 (COG1343), Cas10 (COG1353), Cmr1 (COG1367), Csm2 (COG1421), Cas4 (COG1468), Csx1 (COG1517), Cas1 (COG1518), Csm4 (COG1567), Cas6 (COG1583), Cmr6 (COG1604), Cas5 (COG1688), Cmr3 (COG1769), Cas7 (COG1857), Cas3 (COG2254), Cmr5 (COG3337), Cas9 (COG3513), Cas7 (COG3649), Csm6 (COG4006), Cas4 (COG4343), Cas6a (COG5551), Cas10d (COG5930), Cas12a (COG5931), Cas3f (COG5932), Cas5f (COG5933), Cas6e (COG5934), Cas6f (COG5935), Cas7f (COG5936), Cas8a4 (COG5937), Cas8b1 (COG5938), Cas8b2 (COG5939), Cas8b3 (COG5940), Cas8c (COG5941), Cas8e (COG5942), Cas8f (COG5943), Cas8g1 (COG5944), Csb1gr7 (COG5945), Csb5gr5 (COG5946), Csc1gr5 (COG5947), Csc2gr7 (COG5948), Cse2gr11 (COG5949), Csx10gr5 (COG5950)
